One subsystem of EMBL GEMs Gluconobacter oxydans H24, a genome-scale metabolic model of Gluconobacter oxydans H24: 5 reactions and 6 genes.
The model file names no subsystems; reactions are grouped by the subsystem or pathway that their identifiers have in BiGG, VMH, KEGG or MetaCyc, so a group may be only a fragment of its pathway.

1. Acetylornithine deacetylase, EC 3.5.1.14, 3.5.1.16
   N2-Acetyl-L-ornithine + H2O → Acetate + L Ornithine  (cytosol)
   Genes: WP_016737782.1

2. Ornithine carbamoyltransferase, EC 2.1.3.3
   Carbamoyl phosphate + L Ornithine ⇌ L-Citrulline + H+ + Phosphate  (cytosol)
   Genes: WP_015072743.1

3. Arginase, EC 3.5.3.1
   L-Arginine + H2O → Urea + L Ornithine  (cytosol)
   Genes: WP_015074563.1

4. Imidazoleglycerol phosphate dehydratase, EC 4.2.1.19
   D-erythro-1-(Imidazol-4-yl)glycerol 3-phosphate + H+ → H2O + 3-(Imidazol-4-yl)-2-oxopropyl phosphate  (cytosol)
   Genes: WP_007284035.1

5. Histidinol phosphate transaminase, EC 2.6.1.9
   L-Glutamate + 3-(Imidazol-4-yl)-2-oxopropyl phosphate → 2-Oxoglutarate + H+ + L-Histidinol phosphate  (cytosol)
   Genes: WP_007281866.1 or WP_007284037.1

Genes: WP_016737782.1, WP_015074563.1, WP_007281866.1, WP_007284037.1, WP_007284035.1, WP_015072743.1

Subsystem: Amino acids and related molecules